FMN biosynthesis in Mycolicibacterium aromaticivorans JS19b1 = JCM 16368

Class: Cofactor biosynthesis. Proteins placed by automatic annotation (unreviewed entries).

Sub-pathway: FMN from riboflavin (ATP route)
Step 1 of 1: riboflavin kinase (EC 2.7.1.26); FAD synthase (EC 2.7.7.2). Genes: Y900_002895 (A0A064CGQ1)
  riboflavin + ATP = FMN + ADP + H(+) [RHEA:14357]
  FMN + ATP + H(+) = FAD + diphosphate [RHEA:17237]
